Organism: Podargus strigoides. Proteins placed by automatic annotation (unreviewed entries).

Member: succinate-semialdehyde dehydrogenase (NAD(+)) (EC 1.2.1.24); succinate-semialdehyde dehydrogenase [NAD(P)(+)] (EC 1.2.1.16). Genes: Aldh5a1 (PODSTR_R05744, A0A7L4GBW8)
  succinate semialdehyde + NAD(+) + H2O = succinate + NADH + 2 H(+) [RHEA:13217]

Pathway: 4-aminobutanoate degradation (amino-acid degradation) in Podargus strigoides.
